One subsystem of EMBL GEMs Chlorogloeopsis fritschii PCC 6912, a genome-scale metabolic model of Chlorogloeopsis fritschii PCC 6912: 35 reactions and 18 genes.
The model file names no subsystems; reactions are grouped by the subsystem or pathway that their identifiers have in BiGG, VMH, KEGG or MetaCyc, so a group may be only a fragment of its pathway.

1. 3-deoxy -D-manno-octulosonic -acid 8-phosphate synthase, EC 2.5.1.55
   D-Arabinose 5-phosphate + H2O + Phosphoenolpyruvate → 3-Deoxy-D-manno-octulosonate 8-phosphate + Phosphate  (cytosol)

2. 3-deoxy-manno-octulosonate-8-phosphatase, EC 3.1.3.45
   H2O + 3-Deoxy-D-manno-octulosonate 8-phosphate → 3-Deoxy-D-manno-2-octulosonate + Phosphate  (cytosol)

3. 3-deoxy-manno-octulosonate cytidylyltransferase, EC 2.7.7.38
   CTP + 3-Deoxy-D-manno-2-octulosonate → CMP-3-deoxy-D-manno-octulosonate + Diphosphate  (cytosol)

4. 3-deoxy-D-manno-octulosonic acid transferase, EC 2.4.99.12
   CMP-3-deoxy-D-manno-octulosonate + 2,3,2'3'-Tetrakis(beta-hydroxymyristoyl)-D-glucosaminyl-1,6-beta-D-glucosamine 1,4'-bisphosphate → CMP + H+ + KDO-lipid IV(A)  (cytosol)

5. 3-deoxy-D-manno-octulosonic acid transferase, EC 2.4.99.13
   CMP-3-deoxy-D-manno-octulosonate + KDO-lipid IV(A) → CMP + H+ + KDO(2)-lipid IV(A)  (cytosol)

6. Endotoxin Synthesis (lauroyl transferase), EC 2.3.1.241
   Dodecanoyl-ACP (n-C12:0ACP) + KDO(2)-lipid IV(A) → Acyl carrier protein + KDO(2)-lipid IV(A) with laurate  (cytosol)

7. UDP-N-acetylglucosamine acyltransferase, EC 2.3.1.129
   (R)-3-Hydroxytetradecanoyl-[acyl-carrier protein] + UDP-N-acetyl-D-glucosamine ⇌ Acyl carrier protein + UDP-3-O-(3-hydroxytetradecanoyl)-N-acetylglucosamine  (cytosol)
   Genes: WP_016872818.1

8. UDP-3-O-acetylglucosamine deacetylase, EC 3.5.1.108
   H2O + UDP-3-O-(3-hydroxytetradecanoyl)-N-acetylglucosamine → Acetate + UDP-3-O-(3-hydroxytetradecanoyl)-D-glucosamine  (cytosol)
   Genes: WP_016872820.1

9. UDP-3-O-(3-hydroxymyristoyl)glucosamine acyltransferase, EC 2.3.1.191
   (R)-3-Hydroxytetradecanoyl-[acyl-carrier protein] + UDP-3-O-(3-hydroxytetradecanoyl)-D-glucosamine → Acyl carrier protein + H+ + UDP-2,3-bis(3-hydroxytetradecanoyl)glucosamine  (cytosol)
   Genes: WP_016878945.1

10. Lipid A disaccaride synthase, EC 2.4.1.182
   2,3-Bis(3-hydroxytetradecanoyl)-beta-D-glucosaminyl 1-phosphate + UDP-2,3-bis(3-hydroxytetradecanoyl)glucosamine → H+ + Lipid A Disaccharide + UDP  (cytosol)
   Genes: WP_016872817.1

11. Tetraacyldisaccharide 4'kinase, EC 2.7.1.130
   ATP + Lipid A Disaccharide → ADP + H+ + 2,3,2'3'-Tetrakis(beta-hydroxymyristoyl)-D-glucosaminyl-1,6-beta-D-glucosamine 1,4'-bisphosphate  (cytosol)

12. UDP-sugar hydrolase, EC 3.6.1.54
   H2O + UDP-2,3-bis(3-hydroxytetradecanoyl)glucosamine → 2 H+ + 2,3-Bis(3-hydroxytetradecanoyl)-beta-D-glucosaminyl 1-phosphate + UMP  (cytosol)

13. Endotoxin Synthesis (myristoyl transferase), EC 2.3.1.243
   KDO(2)-lipid IV(A) with laurate + Myristoyl-ACP (n-C14:0ACP) → Acyl carrier protein + KDO(2)-lipid (A)  (cytosol)

14. Heptosyltransferase I (LPS core synthesis), EC 2.4
   ADP-L-glycero-D-manno-heptose + KDO(2)-lipid (A) → ADP + H+ + Heptosyl-kdo2-lipidA  (cytosol)
   Genes: WP_016875259.1

15. Heptosyltransferase II (LPS core synthesis), EC 2
   ADP-L-glycero-D-manno-heptose + Heptosyl-kdo2-lipidA → ADP + H+ + Heptosyl-heptosyl-kdo2-lipidA  (cytosol)
   Genes: WP_016875261.1

16. Glucosyltransferase (LPS core synthesis) (glucosyl-(1->4Hep1)-heptosyl-(1->3)-heptosyl-(1->5)-kdo2-lipidA)
   Heptosyl-heptosyl-kdo2-lipidA + UDPglucose → H+ + UDP + Glucosyl-heptosyl-heptosyl-kdo2-lipidA  (cytosol)
   Genes: WP_016877228.1

17. Heptosyltransferase (LPS core synthesis) (heptosyl-(1->3Hep2)-glucosyl-(1->4Hep1)-heptosyl-(1->3)-heptosyl-(1->5)-kdo2-lipidA)
   ADP-L-glycero-D-manno-heptose + Glucosyl-heptosyl-heptosyl-kdo2-lipidA → ADP + H+ + Heptosyl-glucosyl-heptosyl-heptosyl-kdo2-lipidA  (cytosol)

18. Geobacter metallireucens modelified lipid A transport via ABC system (periplasm)
   ATP [cytosol] + H2O [cytosol] + Heptosyl-glucosyl-heptosyl-heptosyl-kdo2-lipidA [cytosol] → ADP [cytosol] + H+ [cytosol] + Phosphate [cytosol] + Heptosyl-glucosyl-heptosyl-heptosyl-kdo2-lipidA [periplasm]
   Genes: WP_016872410.1

19. 4-amino-4-deoxy-L-arabinotransferase (LPS lipid A modification, periplasmic face of membrane))
   Undecaprenyl phosphate-4-amino-4-deoxy-L-arabinose + Heptosyl-glucosyl-heptosyl-heptosyl-kdo2-lipidA → Undecaprenyl phosphate + 4-Amino-4-deoxy-L-arabinose modified core oligosaccharide lipid A (G. metallireducens, variant 1)  (periplasm)
   Genes: WP_016879152.1

20. G. metallireducens core lipid A transport via ABC system (periplasm to extracellular)
   ATP [cytosol] + H2O [cytosol] + 4-Amino-4-deoxy-L-arabinose modified core oligosaccharide lipid A (G. metallireducens, variant 1) [periplasm] → ADP [cytosol] + H+ [cytosol] + Phosphate [cytosol] + 4-Amino-4-deoxy-L-arabinose modified core oligosaccharide lipid A (G. metallireducens, variant 1) [extracellular space]

21. Undecaprenyl phosphate transport (cytoplasm to periplasm)
   Undecaprenyl phosphate [periplasm] → Undecaprenyl phosphate [cytosol]

22. Undecaprenyl phosphate-L-Ara4FN transferase
   Undecaprenyl phosphate + Uridine 5''-diphospho-{beta}-4-deoxy-4-formamido-L-arabinose → Undecaprenyl phosphate-4-amino-4-formyl-L-arabinose + UDP  (cytosol)
   Genes: WP_016879329.1 or WP_026087332.1

23. Undecaprenyl phosphate-L-Ara4FN formylase
   H2O + Undecaprenyl phosphate-4-amino-4-formyl-L-arabinose → Formate + Undecaprenyl phosphate-4-amino-4-deoxy-L-arabinose  (cytosol)

24. Transport (cytoplasm to periplasm)
   Undecaprenyl phosphate-4-amino-4-deoxy-L-arabinose [cytosol] → Undecaprenyl phosphate-4-amino-4-deoxy-L-arabinose [periplasm]

25. Lipid A transport via ABC system (periplasm)
   ATP [cytosol] + H2O [cytosol] + KDO(2)-lipid (A) [cytosol] → ADP [cytosol] + H+ [cytosol] + Phosphate [cytosol] + KDO(2)-lipid (A) [periplasm]
   Genes: WP_016872410.1 or WP_016873806.1

26. Phosphoethanolamine transferase (c-C16:1)
   KDO(2)-lipid (A) + Phosphatidylethanolamine (dioctadec-11-enoyl, n-C18:1) → 1,2-Diacyl-sn-glycerol (dioctadec-11-enoyl, n-C18:1) + Phosphoethanolamine KDO(2)-lipid (A)  (periplasm)

27. Phosphoethanolamine lipid A transport via vector (periplasm to extracellular)
   Phosphoethanolamine KDO(2)-lipid (A) [periplasm] → Phosphoethanolamine KDO(2)-lipid (A) [extracellular space]

28. Sedoheptulose 7-phosphate isomerase, EC 5.3.1.28
   Sedoheptulose 7-phosphate → D-Glycero-D-manno-heptose 7-phosphate  (cytosol)

29. D-glycero-D-manno-heptose 7-phosphate kinase
   ATP + D-Glycero-D-manno-heptose 7-phosphate → ADP + D-Glycero-D-manno-heptose 1,7-bisphosphate + H+  (cytosol)
   Genes: WP_016873453.1 or WP_016875262.1

30. D-glycero-D-manno-heptose 1,7-bisphosphate phosphatase
   D-Glycero-D-manno-heptose 1,7-bisphosphate + H2O → D-Glycero-D-manno-heptose 1-phosphate + Phosphate  (cytosol)
   Genes: WP_016875263.1

31. D-glycero-D-manno-hepose 1-phosphate adenyltransferase, EC 2.7.7.70
   ATP + D-Glycero-D-manno-heptose 1-phosphate + H+ → ADP-D-glycero-D-manno-heptose + Diphosphate  (cytosol)
   Genes: WP_016873453.1 or WP_016875262.1

32. ADP-D-glycero-D-manno-heptose epimerase, EC 5.1.3.20
   ADP-D-glycero-D-manno-heptose → ADP-L-glycero-D-manno-heptose  (cytosol)
   Genes: WP_016873514.1

33. UDP-glucuronate C-4'' decarboxylase, EC 1.1.1.305
   NAD+ + UDP-D-glucuronate → CO2 + NADH + UDP-4-keto-pyranose  (cytosol)
   Genes: WP_016877492.1

34. UDP-4''-ketopentose:UDP-4-amino-4-deoxy-L-arabinose aminotransferase, EC 2.6.1.87
   L-Glutamate + UDP-4-keto-pyranose ⇌ 2-Oxoglutarate + Uridine 5''-diphospho-{beta}-4-deoxy-4-amino-L-arabinose  (cytosol)
   Genes: WP_016874301.1

35. UDP-L-Ara4N formyltransferase, EC 2.1.2.13
   10-Formyltetrahydrofolate + Uridine 5''-diphospho-{beta}-4-deoxy-4-amino-L-arabinose → H+ + 5,6,7,8-Tetrahydrofolate + Uridine 5''-diphospho-{beta}-4-deoxy-4-formamido-L-arabinose  (cytosol)
   Genes: WP_016877492.1

Subsystem: Lipopolysaccharide Biosynthesis / Recycling